One subsystem of EMBL GEMs Streptomyces radiopugnans CGMCC 4 3519, a genome-scale metabolic model of Streptomyces radiopugnans CGMCC 4 3519: 4 reactions and 5 genes.
The model file names no subsystems; reactions are grouped by the subsystem or pathway that their identifiers have in BiGG, VMH, KEGG or MetaCyc, so a group may be only a fragment of its pathway.

reaction | equation | compartment | EC | gene rule | PMID
FMN reductase  NADPH dependent | FMN + H+ + NADPH => NADP+ + Flavin mononucleotide reduced | cytosol | - | - | -
Menaquinol oxidase  71 protons | 2 H+ [cytosol] + 0.5 O2 [cytosol] + Menaquinol 7 [cytosol] => H2O [cytosol] + 2 H+ [extracellular space] + Menaquinone 7 [cytosol] | several | - | WP_093657220.1 and WP_093657222.1 | -
NADH dehydrogenase  Menaquinone 7  no proton | H+ + NADH + Menaquinone 7 => NAD+ + Menaquinol 7 | cytosol | - | WP_093660940.1 | -
Nitrate reductase | 2 H+ [cytosol] + Nitrate [cytosol] + Menaquinol 7 [cytosol] => H2O [cytosol] + Nitrite [cytosol] + 2 H+ [extracellular space] + Menaquinone 7 [cytosol] | several | - | WP_093654609.1 and WP_093654621.1 | -

Genes: WP_093657220.1, WP_093657222.1, WP_093660940.1, WP_093654609.1, WP_093654621.1

Subsystem: Membrane bioenergetics